# Galactose metabolism - Engelhardtia mirabilis
KEGG pathway pbap00052
Organism: Engelhardtia mirabilis (Prokaryotes > Bacteria > Planctomycetota > Engelhardtia)
Projected from a reference pathway through KEGG orthologs, so not all of it need apply to this organism.
Only part of this genome's gene assignments is listed here.
Class: Metabolism > Carbohydrate metabolism

[Galactose degradation, Leloir pathway, galactose => alpha-D-glucose-1P (module M00632, partly present)]
1) D-Galactose => alpha-D-Galactose. Reaction R10619.
2) alpha-D-Galactose => alpha-D-Galactose 1-phosphate. ATP + alpha-D-Galactose <=> ADP + alpha-D-Galactose 1-phosphate (R01092, EC 2.7.1.6). Catalysed by galactokinase: galK (Pla133_19860).
3) alpha-D-Galactose 1-phosphate + UDP-glucose <=> UDP-alpha-D-galactose + D-Glucose 1-phosphate. Reaction R00955.
4) UDP-alpha-D-galactose <=> UDP-glucose. UDP-glucose <=> UDP-alpha-D-galactose (R00291, EC 5.1.3.2). Catalysed by UDP-glucose 4-epimerase: galE (Pla133_25440).

[Further reactions]
* D-Tagatose 6-phosphate <=> D-Tagatose 1,6-bisphosphate. D-Tagatose 6-phosphate + ATP <=> D-Tagatose 1,6-bisphosphate + ADP (R03236, EC 2.7.1.11). Catalysed by ATP-dependent phosphofructokinase / diphosphate-dependent phosphofructokinase: pfp (Pla133_37810).
* alpha-D-Glucose <=> alpha-D-Glucose 6-phosphate. ATP + alpha-D-Glucose <=> ADP + alpha-D-Glucose 6-phosphate (R01786, EC 2.7.1.2). Catalysed by glucokinase: glkA (Pla133_07120), glcK (Pla133_44060).
